# Amino acid metabolism > biosynthesis > glutamate family > glutamate-derived amino acids > arginine > carbamoyl phosphate synthetase heterodimer

Organism: Olea europaea
Source: MapMan bin assignment (PLAZA 5.0)

Amino acid metabolism > biosynthesis > glutamate family > glutamate-derived amino acids > arginine > carbamoyl phosphate synthetase heterodimer > large subunit (2):
- Oeu046772.1
- Oeu047812.2

Amino acid metabolism > biosynthesis > glutamate family > glutamate-derived amino acids > arginine > carbamoyl phosphate synthetase heterodimer > small subunit (2):
- Oeu047648.2
- Oeu037781.1

Identifier: 4.1.1.1.2.1
Parent bin: Amino acid metabolism > biosynthesis > glutamate family > glutamate-derived amino acids > arginine
Child terms with annotated genes: Amino acid metabolism > biosynthesis > glutamate family > glutamate-derived amino acids > arginine > carbamoyl phosphate synthetase heterodimer > large subunit (2); Amino acid metabolism > biosynthesis > glutamate family > glutamate-derived amino acids > arginine > carbamoyl phosphate synthetase heterodimer > small subunit (2)
